MapMan bin: Secondary metabolism > betaines > glycinebetaine biosynthesis
Species: Daucus carota
Database: MapMan bin assignment (PLAZA 5.0)
Identifier: 9.3.1
Parent bin: Secondary metabolism > betaines
Child terms with annotated genes: Secondary metabolism > betaines > glycinebetaine biosynthesis > choline monooxygenase (1); Secondary metabolism > betaines > glycinebetaine biosynthesis > betaine-aldehyde dehydrogenase (1)

Secondary metabolism > betaines > glycinebetaine biosynthesis > choline monooxygenase (1):
DCAR_020143

Secondary metabolism > betaines > glycinebetaine biosynthesis > betaine-aldehyde dehydrogenase (1):
- DCAR_016507
